Type III secretion system in Sedimentibacter zth1

Genome GCF_017352195.1 (Tissierellia); 6 of 37 orthologous groups present.

- MltE, Lytic murein transglycosylase or regulatory protein (may contain LysM/invasin domain), includes type III secretion system proteins IagB/IpgF/YsaH (COG0741): JYG23_RS06295 (WP_207237638.1, 191 aa), JYG23_RS07100 (WP_207237746.1, 224 aa), JYG23_RS11955 (WP_207235899.1, 497 aa)
- SctL, Flagellar biosynthesis/Type III secretion system stator protein FliH/YscL/OrgB/HrpE, SctL family (COG1317): JYG23_RS07610 (WP_207237843.1, 257 aa)
- SctN, Flagellar biosynthesis/Type III secretion system ATPase FliI/YscN/InvC/EscN, SctN family (COG1157): JYG23_RS07605 (WP_256440317.1, 436 aa)
- SctQ, Flagellar biosynthesis/Type III secretion system protein FliN/YscQ/SpaO/HrcQ, SctQ family (COG1886): JYG23_RS07555 (WP_207237833.1, 412 aa)
- YlqH, Type III secretion system substrate exporter, FlhB-like (COG2257): JYG23_RS07460 (WP_207237816.1, 97 aa)
- YopM, Type III secretion system effector YopM, contains leucine-rich repeats (COG4886): JYG23_RS00080 (WP_207236441.1, 440 aa), JYG23_RS00270 (WP_207236471.1, 462 aa)
Not found in this genome: FlgN (COG3418), LcrH (COG6021), LcrQ (COG6030), SctA (COG6009), SctB (COG6010), SctD (COG6011), SctE (COG5613), SctF (COG6012), SctG (COG3126), SctI (COG6013), SctJ (COG4669), SctK (COG6014), SctO (COG6015), SctP (COG6016), SctR (COG4790), SctS (COG4794), SctT (COG4791), SctU (COG4792), SctV (COG4789), SctW (COG6017), SycN (COG6023), TyeA (COG6024), YopE (COG6025), YopH (COG5599), YopP (COG6026), YopR (COG6028), YopT (COG6029), YscB (COG6020), YscE (COG6019), YscG (COG6018), YscX (COG6022)
